Folate biosynthesis in Marinomonas algicola SM1966

Genome GCF_014805825.1 (Gammaproteobacteria); 9 of 9 orthologous groups present.

- FolE, GTP cyclohydrolase I (COG0302; EC 3.5.4.16): IEZ33_RS14825 (WP_191600798.1, 227 aa)
  GTP + H2O = 7,8-dihydroneopterin 3'-triphosphate + formate + H(+)
- FolE2, GTP cyclohydrolase II (COG1469; EC 3.5.4.16): IEZ33_RS13500 (WP_191600558.1, 296 aa)
  GTP + H2O = 7,8-dihydroneopterin 3'-triphosphate + formate + H(+)
- NIF3, GTP cyclohydrolase II (COG0327; EC 3.5.4.16): IEZ33_RS07600 (WP_191603079.1, 253 aa)
  GTP + H2O = 7,8-dihydroneopterin 3'-triphosphate + formate + H(+)
- PhoA, Alkaline phosphatase (COG1785; EC 3.1.3.1): IEZ33_RS16730 (WP_191601148.1, 525 aa)
  a phosphate monoester + H2O = an alcohol + phosphate
- FolB, Dihydroneopterin aldolase (COG1539; EC 4.1.2.25): IEZ33_RS16210 (WP_191601053.1, 117 aa)
  7,8-dihydroneopterin = 6-hydroxymethyl-7,8-dihydropterin + glycolaldehyde
- FolK, 7,8-dihydro-6-hydroxymethylpterin-pyrophosphokinase (COG0801; EC 2.7.6.3): IEZ33_RS02390 (WP_191602142.1, 158 aa)
  6-hydroxymethyl-7,8-dihydropterin + ATP = (7,8-dihydropterin-6-yl)methyl diphosphate + AMP + H(+)
- FolP, Dihydropteroate synthase (COG0294; EC 2.5.1.15): IEZ33_RS16340 (WP_191601078.1, 277 aa)
  (7,8-dihydropterin-6-yl)methyl diphosphate + 4-aminobenzoate = 7,8-dihydropteroate + diphosphate
- FolC, Folylpolyglutamate synthase/Dihydrofolate synthase (COG0285; EC 6.3.2.12;EC 6.3.2.17): IEZ33_RS09400 (WP_191603391.1, 407 aa)
  7,8-dihydropteroate + L-glutamate + ATP = 7,8-dihydrofolate + ADP + phosphate + H(+); (6S)-5,6,7,8-tetrahydrofolyl-(gamma-L-Glu)(n) + L-glutamate + ATP = (6S)-5,6,7,8-tetrahydrofolyl-(gamma-L-Glu)(n+1) + ADP + phosphate + H(+)
- FolA, Dihydrofolate reductase (COG0262; EC 1.5.1.3): IEZ33_RS17595 (WP_191601302.1, 168 aa)
  (6S)-5,6,7,8-tetrahydrofolate + NADP(+) = 7,8-dihydrofolate + NADPH + H(+)
